# protein > synthesis > initiation;protein > synthesis > ribosome biogenesis > pre-rRNA processing and modifications > DExD-box helicases;DNA > synthesis/chromatin structure

Organism: Chlamydomonas reinhardtii
Source: MapMan bin assignment (MapMan 3, JGI v5.5)

Genes assigned to this bin (1):
- CHLRE_02g090500v5 (uncharacterized protein)

Parent bin: protein > synthesis > initiation;protein > synthesis > ribosome biogenesis > pre-rRNA processing and modifications > DExD-box helicases;DNA
